One subsystem of AGORA2 Alistipes shahii ERR2221376, a genome-scale metabolic model of Alistipes shahii ERR2221376, version 2.01: 5 reactions and 8 genes.

reaction | equation | compartment | EC | gene rule | PMID
Acetoacetyl Coenzyme A:Acetate Coa-Transferase | Acetoacetate + ATP + CoA → Acetoacetyl-CoA + AMP + Diphosphate | cytosol | 6.2.1.16 | unknown gene and (ERR2221376.contigs.RAST.CDS.1755 or ERR2221376.contigs.RAST.CDS.1523 or ERR2221376.contigs.RAST.CDS.3579) | -
Methylmalonyl-CoA mutase | Succinyl-CoA ⇌ (R)-methylmalonyl-CoA(5-) | cytosol | 5.4.99.2 | ERR2221376.contigs.RAST.CDS.3047 or ERR2221376.contigs.RAST.CDS.3048 | -
methylmalonyl-CoA epimerase | (R)-methylmalonyl-CoA(5-) ⇌ (S)-methylmalonyl-CoA(5-) | cytosol | 5.1.99.1 | ERR2221376.contigs.RAST.CDS.2390 | -
2-Oxobutanoate formate lyase | 2-Oxobutanoate + CoA → Formate + Propanoyl-CoA | cytosol | 2.3.1.54 | ERR2221376.contigs.RAST.CDS.2817 | -
Propionate kinase | ADP + Propanoyl phosphate ⇌ ATP + Propionate | cytosol | 2.7.2.1 | ERR2221376.contigs.RAST.CDS.455 | -

Genes: ERR2221376.contigs.RAST.CDS.1755, ERR2221376.contigs.RAST.CDS.1523, ERR2221376.contigs.RAST.CDS.3579, ERR2221376.contigs.RAST.CDS.2390, ERR2221376.contigs.RAST.CDS.3047, ERR2221376.contigs.RAST.CDS.3048, ERR2221376.contigs.RAST.CDS.2817, ERR2221376.contigs.RAST.CDS.455

Subsystem: Propanoate metabolism